Organism: Altererythrobacter epoxidivorans. Proteins placed by automatic annotation (unreviewed entries).

Sub-pathway: (R)-pantoate from 3-methyl-2-oxobutanoate
Step 1 of 2: 3-methyl-2-oxobutanoate hydroxymethyltransferase (EC 2.1.2.11). Genes: panB (AMC99_01010, A0A0M4MSW7)
  (6R)-5,10-methylene-5,6,7,8-tetrahydrofolate + 3-methyl-2-oxobutanoate + H2O = 2-dehydropantoate + (6S)-5,6,7,8-tetrahydrofolate [RHEA:11824]

Sub-pathway: (R)-pantothenate from (R)-pantoate and beta-alanine
Step 1 of 1: pantoate--beta-alanine ligase (AMP-forming) (EC 6.3.2.1). Genes: panC (AMC99_02672, A0A0M4MJC0)
  (R)-pantoate + beta-alanine + ATP = (R)-pantothenate + AMP + diphosphate + H(+) [RHEA:10912]

Pathway: (R)-pantothenate biosynthesis (cofactor biosynthesis) in Altererythrobacter epoxidivorans.
